CTP biosynthesis via de novo pathway in Herpetotheres cachinnans

Class: Pyrimidine metabolism. Proteins placed by automatic annotation (unreviewed entries).

Sub-pathway: CTP from UDP
Step 2 of 2: CTP synthase (glutamine hydrolyzing) (EC 6.3.4.2). Genes: Ctps1 (HERCAC_R03234, A0A7L0GAN6), Ctps2 (HERCAC_R09628, A0A7L0GBB8)
  UTP + L-glutamine + ATP + H2O = CTP + L-glutamate + ADP + phosphate + 2 H(+) [RHEA:26426]
